Atrazine degradation - Thermobispora bispora
KEGG pathway tbi00791
Organism: Thermobispora bispora (Prokaryotes > Bacteria > Actinomycetota > Thermobispora)
Projected from a reference pathway through KEGG orthologs, so not all of it need apply to this organism.
Class: Metabolism > Xenobiotics biodegradation and metabolism

## Reactions
- Urea => CO2. Urea + H2O <=> CO2 + 2 Ammonia (R00131, EC 3.5.1.5). Catalysed by urease subunit alpha: Tbis_1552, Tbis_2610; urease subunit gamma/beta: Tbis_1553, Tbis_2611.
- Urea => HCO3-. Urea + 2 H2O <=> HCO3- + 2 Ammonia (R13420, EC 3.5.1.5). Catalysed by urease subunit alpha: Tbis_1552, Tbis_2610; urease subunit gamma/beta: Tbis_1553, Tbis_2611.
